# A6HBJ8
Organism: Rattus norvegicus (translated from human by orthology)
Evidence: text mining, prediction, high-throughput screens or automatic expansion of pathway diagrams; not curated as such by hand
Identifier: A6HBJ8

Text-mined or predicted regulation:
1. A6K1V1 induces transcription of A6HBJ8 [ExTRI; PMID 22451659, 22961008]
2. Arnt regulates transcription of A6HBJ8 [PAZAR, ReMap, DoRothEA confidence D; PMID 15823097]
3. Transcription factors without a cited paper, each regulates transcription of A6HBJ8: A0A0G2JSI8, A0A8I5ZMT2, A0A8I5ZW83, A0A8I5ZY95, A0A8I6ADX8, A0A8I6AEB9, A0A8I6APA0, A6HB98, A6HID6, A6HIJ2, A6HJ62, A6IUK8, A6JL60, A6JX14, A6K4S7, A6KCI3, Arid3a, Ascl1, Atf7, B0BMU5, Bmal1, Brf2, Cdx2, Clock, Creb1, Ebf1, Elf3, Eomes, Erg, Esrra, Etv1, Fosl1, Foxk2, Gata1, Gata4, Gata6, Grhl2, Gtf2b, Hhex, Hinfp, Hmbox1, Ikzf1, Irf1, Jund, Maff, Max, Mbd1, Meis1, Meis2, Myc, Myod1, Ncoa2, Ncoa3, Nfe2l1, Nme2, Nr2f2, Nr2f6, Nr3c1, Nr5a2, Pax8, Pgr, Pknox1, Q6MG87, Rela, Runx1, Runx3, Setdb1, Smad1, Sox10, Sox11, Sox13, Sox6, Tbp, Tcf7, Tcf7l2, Tead4, Terf1, Twist1, Usf2, Zeb2, Zfp318, Zfp658, Zhx2, Znf143, Znf24, Znf750 [ReMap, DoRothEA confidence D]; A0A0G2K7Q3 [JASPAR, ReMap, DoRothEA confidence C]; A0A8I5ZMQ8, Foxa1, Hnf4a [ENCODE-distal, PAZAR, ReMap, DoRothEA confidence B]; A6IHU9, Esr1, Fos, Foxp1, Gata2, Gata3, Mitf, Spi1, Tal1, Tfap2c [PAZAR, ReMap, DoRothEA confidence B]; A6JL80, Mafg, Nfe2, Zkscan1 [HOCOMOCO, ReMap, DoRothEA confidence C]; A6K7B1, Cebpb, Sp1 [ENCODE-distal, ReMap, DoRothEA confidence D]; A6KID6, E2f6, Ep300, Hnf4g, Rad21, Rxra [ENCODE-distal]; Bach2, Nfe2l2 [HOCOMOCO, JASPAR, ReMap, DoRothEA confidence C]; Bhlhe40 [ARACNe-GTEx, ReMap, DoRothEA confidence C]; E2f4, Egr1, Prdm14, Tp53, Zfp263 [PAZAR, DoRothEA confidence D]